Lipoprotein biosynthesis (signal peptide cleavage) in Coriobacterium glomerans PW2

Class: Protein modification. Proteins placed by automatic annotation (unreviewed entries).

Other members. Genes: lspA (Corgl_1017, F2N9M2)
